MapMan bin: Lipid metabolism > fatty acid biosynthesis > acetyl-CoA generation > plastidial pyruvate dehydrogenase complex > E1 pyruvate dehydrogenase subcomplex > subunit beta
Species: Secale cereale
Database: MapMan bin assignment (PLAZA 5.0)
Identifier: 5.1.2.2.1.2
Parent bin: Lipid metabolism > fatty acid biosynthesis > acetyl-CoA generation > plastidial pyruvate dehydrogenase complex > E1 pyruvate dehydrogenase subcomplex

Genes assigned to this bin (3):
- GWHGASIY024276
- GWHGASIY024279
- GWHGASIY028097
